One subsystem of EMBL GEMs Pseudomonas borbori DSM 17834, a genome-scale metabolic model of Pseudomonas borbori DSM 17834: 16 reactions and 9 genes.
The model file names no subsystems; reactions are grouped by the subsystem or pathway that their identifiers have in BiGG, VMH, KEGG or MetaCyc, so a group may be only a fragment of its pathway.

1. Lysine oxygenase, EC 1.13.12.2
   L-Lysine + O2 → CO2 + H+ + H2O + 5-Aminopentanamide  (cytosol)

2. APENTAMAH, EC 3.5.1.30
   H2O + 5-Aminopentanamide → 5-Aminopentanoate + Ammonia  (cytosol)
   Genes: WP_090504309.1

3. 5-aminopentanoate:2-oxoglutarate aminotransferase, EC 2.6.1.48
   2-Oxoglutarate + 5-Aminopentanoate ⇌ L-Glutamate + 5-Oxopentanoate  (cytosol)
   Genes: WP_090498342.1

4. 2 aminoadipate transaminase, EC 2.6.1.39
   L-Glutamate + 2 Oxoadipate ⇌ 2-Oxoglutarate + L 2 Aminoadipate  (cytosol)

5. Glutarate-semialdehyde:NAD+ oxidoreductase, EC 1.2.1.20
   H2O + NAD+ + 5-Oxopentanoate → 2 H+ + NADH + Glutarate  (cytosol)
   Genes: WP_069516724.1 or WP_090502351.1 or WP_090506212.1

6. Glutaryl-CoA synthetase, EC 6.2.1.6
   ATP + CoA + Glutarate → ADP + Phosphate + Glutaryl-CoA  (cytosol)

7. Glutaryl-CoA dehydrogenase (citosol), EC 1.3.99.7
   FAD + H+ + Glutaryl-CoA → Crotonoyl-CoA + CO2 + FADH2  (cytosol)
   Genes: WP_090500749.1

8. Lysine racemase, EC 5.1.1.9
   L-Lysine ⇌ D-Lysine  (cytosol)

9. D Lysinepyruvate aminotransferase
   Pyruvate + D-Lysine ⇌ D-Alanine + 6-Amino-2-oxohexanoate  (cytosol)

10. PPD2CSPp spontaneous cyclization reaction
   6-Amino-2-oxohexanoate ⇌ H2O + Delta1-Piperideine-2-carboxylate  (cytosol)

11. L PipecolateNADP 2 oxidoreductase, EC 1.5.1.21
   H+ + NADPH + Delta1-Piperideine-2-carboxylate → NADP+ + L-Pipecolate  (cytosol)

12. L Pipecolateoxygen 1 6 oxidoreductase, EC 1.5.3.7
   O2 + L-Pipecolate → H+ + Hydrogen peroxide + 2,3,4,5-Tetrahydropyridine-2-carboxylate  (cytosol)
   Genes: WP_090498499.1

13. AAPSAS, EC 1.2.1.31, 1.4.1.18
   H+ + H2O + 2,3,4,5-Tetrahydropyridine-2-carboxylate ⇌ L 2 Aminoadipate 6 semialdehyde  (cytosol)

14. L-aminoadipate-semialdehyde dehydrogenase (NADH), EC 1.2.1.31
   H2O + NAD+ + L 2 Aminoadipate 6 semialdehyde → 2 H+ + NADH + L 2 Aminoadipate  (cytosol)

15. 2 Oxoadipatelipoamde 2 oxidoreductase decarboxylating and acceptor succinylating, EC 1.2.4.2
   H+ + 2 Oxoadipate + Lipoamide → CO2 + S-Glutaryldihydrolipoamide  (cytosol)
   Genes: WP_090499693.1

16. Glutaryl CoAdihydrolipoamide S succinyltransferase, EC 2.3.1.61
   CoA + S-Glutaryldihydrolipoamide → Dihydrolipoamide + Glutaryl-CoA  (cytosol)
   Genes: WP_090499691.1

Subsystem: Lysine metabolism